Organism: Xaviernesmea oryzae. Proteins placed by automatic annotation (unreviewed entries).

Sub-pathway: L-homocysteine from O-succinyl-L-homoserine
Step 1 of 1. Genes: metZ (BJF93_06755, A0A1Q9ASL9)
  O-succinyl-L-homoserine + hydrogen sulfide = L-homocysteine + succinate [RHEA:27826]

Sub-pathway: L-homoserine from L-aspartate
Step 1 of 3: aspartate kinase (EC 2.7.2.4). Genes: BJF93_01590 (A0A1Q9B2E8)
  L-aspartate + ATP = 4-phospho-L-aspartate + ADP [RHEA:23776]
Step 2 of 3: aspartate-semialdehyde dehydrogenase (EC 1.2.1.11). Genes: asd (BJF93_15675, A0A1Q9AY43)
  L-aspartate 4-semialdehyde + phosphate + NADP(+) = 4-phospho-L-aspartate + NADPH + H(+) [RHEA:24284]

Sub-pathway: L-methionine from L-homocysteine (MetH route)
Step 1 of 1: methionine synthase (EC 2.1.1.13). Genes: BJF93_20545 (A0A1Q9AVX5)
  (6S)-5-methyl-5,6,7,8-tetrahydrofolate + L-homocysteine = (6S)-5,6,7,8-tetrahydrofolate + L-methionine [RHEA:11172]

Sub-pathway: O-acetyl-L-homoserine from L-homoserine
Step 1 of 1: homoserine O-acetyltransferase (EC 2.3.1.31). Genes: metAA (BJF93_14500, A0A1Q9AXL1)
  L-homoserine + acetyl-CoA = O-acetyl-L-homoserine + CoA [RHEA:13701]

Not placed at a step:
Other members. Genes: BJF93_10350 (A0A1Q9AX09)

Pathway: L-methionine biosynthesis via de novo pathway (amino-acid biosynthesis) in Xaviernesmea oryzae.
